Organism: Bacillus methanolicus PB1. Proteins placed by automatic annotation (unreviewed entries).

Sub-pathway: isopentenyl diphosphate from 1-deoxy-D-xylulose 5-phosphate
Step 1 of 6: 1-deoxy-D-xylulose-5-phosphate reductoisomerase (EC 1.1.1.267). Genes: dxr (PB1_00940, I3E4P6)
  2-C-methyl-D-erythritol 4-phosphate + NADP(+) = 1-deoxy-D-xylulose 5-phosphate + NADPH + H(+) [RHEA:13717]
Step 2 of 6: 2-C-methyl-D-erythritol 4-phosphate cytidylyltransferase (EC 2.7.7.60). Genes: ispD (PB1_06782, I3E0M3)
  2-C-methyl-D-erythritol 4-phosphate + CTP + H(+) = 4-CDP-2-C-methyl-D-erythritol + diphosphate [RHEA:13429]
Step 3 of 6: 4-(cytidine 5'-diphospho)-2-C-methyl-D-erythritol kinase (EC 2.7.1.148). Genes: ispE (PB1_07022, I3E0S1)
  4-CDP-2-C-methyl-D-erythritol + ATP = 4-CDP-2-C-methyl-D-erythritol 2-phosphate + ADP + H(+) [RHEA:18437]
Step 4 of 6: 2-C-methyl-D-erythritol 2,4-cyclodiphosphate synthase (EC 4.6.1.12). Genes: ispF (PB1_06777, I3E0M2)
  4-CDP-2-C-methyl-D-erythritol 2-phosphate = 2-C-methyl-D-erythritol 2,4-cyclic diphosphate + CMP [RHEA:23864]
Step 5 of 6: (E)-4-hydroxy-3-methylbut-2-enyl-diphosphate synthase (flavodoxin) (EC 1.17.7.3). Genes: ispG (PB1_15054, I3DXB6)
  (2E)-4-hydroxy-3-methylbut-2-enyl diphosphate + oxidized [flavodoxin] + H2O + 2 H(+) = 2-C-methyl-D-erythritol 2,4-cyclic diphosphate + reduced [flavodoxin] [RHEA:43604]
Step 6 of 6: 4-hydroxy-3-methylbut-2-enyl diphosphate reductase (EC 1.17.7.4). Genes: ispH (PB1_15109, I3DXC7)
  dimethylallyl diphosphate + 2 oxidized [2Fe-2S]-[ferredoxin] + H2O = (2E)-4-hydroxy-3-methylbut-2-enyl diphosphate + 2 reduced [2Fe-2S]-[ferredoxin] + 2 H(+) [RHEA:24825]
  isopentenyl diphosphate + 2 oxidized [2Fe-2S]-[ferredoxin] + H2O = (2E)-4-hydroxy-3-methylbut-2-enyl diphosphate + 2 reduced [2Fe-2S]-[ferredoxin] + 2 H(+) [RHEA:24488]

Pathway: isopentenyl diphosphate biosynthesis via DXP pathway (isoprenoid biosynthesis) in Bacillus methanolicus PB1.
